One subsystem of EMBL GEMs Silicibacter lacuscaerulensis ITI 1157, a genome-scale metabolic model of Silicibacter lacuscaerulensis ITI 1157: 37 reactions and 31 genes.
The model file names no subsystems; reactions are grouped by the subsystem or pathway that their identifiers have in BiGG, VMH, KEGG or MetaCyc, so a group may be only a fragment of its pathway.

1. Acetylornithine deacetylase, EC 3.5.1.16
   N2-Acetyl-L-ornithine + H2O → Acetate + Ornithine  (cytosol)
   Genes: WP_005984100.1

2. Ornithine carbamoyltransferase, EC 2.1.3.3
   Carbamoyl phosphate + Ornithine ⇌ L-Citrulline + H+ + Phosphate  (cytosol)
   Genes: WP_005978625.1 or WP_040634224.1

3. Argininosuccinate synthase, EC 6.3.4.5
   L-Aspartate + ATP + L-Citrulline → AMP + N(omega)-(L-Arginino)succinate + H+ + Diphosphate  (cytosol)
   Genes: WP_005979845.1

4. Argininosuccinate lyase, EC 4.3.2.1
   N(omega)-(L-Arginino)succinate ⇌ L-Arginine + Fumarate  (cytosol)
   Genes: WP_005978976.1

5. Arginine decarboxylase, EC 4.1.1.19
   L-Arginine + H+ → Agmatine + CO2  (cytosol)
   Genes: WP_005981430.1

6. Agmatinase, EC 3.5.3.11
   Agmatine + H2O → Putrescine + Urea  (cytosol)
   Genes: WP_005981155.1 or WP_005981424.1 or WP_005981443.1 or WP_005982702.1

7. Putrescine Transaminase, EC 2.6.1.82
   2-Oxoglutarate + Putrescine → 4-Aminobutanal + L-Glutamate  (cytosol)

8. Aminobutyraldehyde dehydrogenase, EC 1.2.1.3
   4-Aminobutanal + H2O + NAD+ → 4-Aminobutanoate + 2 H+ + NADH  (cytosol)
   Genes: WP_005980286.1

9. 4-aminobutyrate transaminase, EC 2.6.1.19
   4-Aminobutanoate + 2-Oxoglutarate → L-Glutamate + Succinic semialdehyde  (cytosol)
   Genes: WP_005977679.1 or WP_081443802.1

10. N-acetylglutamate synthase, EC 2.3.1.1
   Acetyl-CoA + L-Glutamate → N-Acetyl-L-glutamate + CoA + H+  (cytosol)
   Genes: WP_005979924.1

11. Acetylglutamate kinase, EC 2.7.2.8
   N-Acetyl-L-glutamate + ATP → N-Acetyl-L-glutamyl 5-phosphate + ADP  (cytosol)
   Genes: WP_005980798.1

12. N-acetyl-g-glutamyl-phosphate reductase, EC 1.2.1.38
   N-Acetyl-L-glutamate 5-semialdehyde + NADP+ + Phosphate ⇌ N-Acetyl-L-glutamyl 5-phosphate + H+ + NADPH  (cytosol)

13. Acetylornithine transaminase, EC 2.6.1.11
   N2-Acetyl-L-ornithine + 2-Oxoglutarate ⇌ N-Acetyl-L-glutamate 5-semialdehyde + L-Glutamate  (cytosol)
   Genes: WP_005977679.1

14. N-acetylornithine deacetylase
   N-Acetyl-L-glutamate 5-semialdehyde + H2O → Acetate + L-Glutamate 5-semialdehyde  (cytosol)
   Genes: WP_005984100.1

15. L-glutamate 5-semialdehyde dehydratase (spontaneous)
   L-Glutamate 5-semialdehyde → 1-Pyrroline-5-carboxylate + H+ + H2O  (cytosol)
   Genes: none (spontaneous)

16. 1-pyrroline-5-carboxylate dehydrogenase, EC 1.5.1.12
   1-Pyrroline-5-carboxylate + 2 H2O + NAD+ → L-Glutamate + H+ + NADH  (cytosol)
   Genes: WP_005981671.1

17. Glutamate 5-kinase, EC 2.7.2.11
   ATP + L-Glutamate → ADP + L-Glutamate 5-phosphate  (cytosol)
   Genes: WP_005983060.1

18. Glutamate-5-semialdehyde dehydrogenase, EC 1.2.1.41
   L-Glutamate 5-phosphate + H+ + NADPH → L-Glutamate 5-semialdehyde + NADP+ + Phosphate  (cytosol)
   Genes: WP_005983061.1

19. Pyrroline-5-carboxylate reductase, EC 1.5.1.2
   1-Pyrroline-5-carboxylate + 2 H+ + NADPH → NADP+ + L-Proline  (cytosol)
   Genes: WP_005981585.1

20. Proline dehydrogenase, EC 1.5.99.8
   FAD + L-Proline → 1-Pyrroline-5-carboxylate + FADH2 + H+  (cytosol)
   Genes: WP_005981671.1

21. Gamma-hydroxybutyrate dehydrogenase (NADH), EC 1.1.1.61
   H+ + NADH + Succinic semialdehyde ⇌ Gamma-hydroxybutyrate + NAD+  (cytosol)
   Genes: WP_005982011.1

22. Succinate-semialdehyde dehydrogenase (NAD), EC 1.2.1.24
   H2O + NAD+ + Succinic semialdehyde → 2 H+ + NADH + Succinate  (cytosol)
   Genes: WP_005977021.1 or WP_005979398.1

23. Succinate-semialdehyde dehydrogenase (NADP), EC 1.2.1.79
   H2O + NADP+ + Succinic semialdehyde → 2 H+ + NADPH + Succinate  (cytosol)
   Genes: WP_005977021.1 or WP_005979398.1

24. L Arginine pyruvate transaminase, EC 2.6.1.84
   L-Arginine + Pyruvate ⇌ L-Alanine + 2-Oxoarginine  (cytosol)
   Genes: WP_005982972.1

25. Oxoarginine decarboxylase, EC 4.1.1.75
   H+ + 2-Oxoarginine → CO2 + 4-Guanidinobutanal  (cytosol)
   Genes: WP_005982250.1

26. 4 Guanidinobutanoate, EC 1.2.1.54
   H2O + NAD+ + 4-Guanidinobutanal → 2 H+ + NADH + 4 Guanidinobutanoate  (cytosol)

27. 4-Guanidinobutanoate amidinohydrolase, EC 3.5.3.7
   H2O + 4 Guanidinobutanoate → 4-Aminobutanoate + Urea  (cytosol)
   Genes: WP_005982704.1

28. Arginine succinyltransferase, EC 2.3.1.109
   L-Arginine + Succinyl-CoA → CoA + H+ + N2-Succinyl-L-arginine  (cytosol)

29. Succinylarginine dihydrolase, EC 3.5.3.23
   2 H+ + 2 H2O + N2-Succinyl-L-arginine → CO2 + 2 Ammonium + N2-Succinyl-L-ornithine  (cytosol)
   Genes: WP_005977679.1

30. Succinylornithine transaminase, EC 2.6.1.81
   2-Oxoglutarate + N2-Succinyl-L-ornithine → L-Glutamate + N2-Succinyl-L-glutamate 5-semialdehyde  (cytosol)
   Genes: WP_005977679.1

31. Succinylglutamic semialdehyde dehydrogenase, EC 1.2.1.71
   H2O + NAD+ + N2-Succinyl-L-glutamate 5-semialdehyde → 2 H+ + NADH + N2-Succinyl-L-glutamate  (cytosol)

32. Succinylglutamate desuccinylase, EC 3.5.1.96
   H2O + N2-Succinyl-L-glutamate → L-Glutamate + Succinate  (cytosol)

33. Ornithine cyclodeaminase, EC 4.3.1.12
   Ornithine → Ammonium + L-Proline  (cytosol)
   Genes: WP_005983712.1

34. Ornithine transaminase, EC 2.6.1.13
   2-Oxoglutarate + Ornithine → L-Glutamate + L-Glutamate 5-semialdehyde  (cytosol)
   Genes: WP_005977679.1

35. Aminopeptidase (pro-gly)
   H2O + L-Prolinylglycine → Glycine + L-Proline  (cytosol)
   Genes: WP_005982723.1 or WP_005984121.1 or WP_040633559.1

36. Arginine decarboxylase, EC 4.1.1.19
   L-Arginine + H+ → Agmatine + CO2  (periplasm)
   Genes: WP_005981430.1

37. Carbamoyl-phosphate synthase (glutamine-hydrolysing), EC 6.3.5.5
   2 ATP + L-Glutamine + H2O + Bicarbonate → 2 ADP + Carbamoyl phosphate + L-Glutamate + 2 H+ + Phosphate  (cytosol)
   Genes: WP_005981603.1 or WP_005982275.1 or (WP_005981603.1 and WP_005982275.1)

Subsystem: Arginine and proline metabolism